# Pentose phosphate pathway - Ignicoccus hospitalis
KEGG pathway iho00030
Organism: Ignicoccus hospitalis (Prokaryotes > Archaea > Thermoproteota > Ignicoccus)
Projected from a reference pathway through KEGG orthologs, so not all of it need apply to this organism.
Class: Metabolism > Carbohydrate metabolism

[Pentose phosphate pathway, archaea, fructose-6P => ribose-5P (module M00580, complete in this genome)]
(1) D-Fructose 6-phosphate <=> D-arabino-Hex-3-ulose 6-phosphate. D-arabino-Hex-3-ulose 6-phosphate <=> D-Fructose 6-phosphate (R05339, EC 5.3.1.27). Catalysed by 6-phospho-3-hexuloisomerase: Igni_0788.
(2) D-arabino-Hex-3-ulose 6-phosphate <=> D-Ribulose 5-phosphate. D-Ribulose 5-phosphate + Formaldehyde <=> D-arabino-Hex-3-ulose 6-phosphate (R05338, EC 4.1.2.43). Catalysed by 3-hexulose-6-phosphate synthase: Igni_0269.
(3) D-Ribulose 5-phosphate <=> D-Ribose 5-phosphate. D-Ribose 5-phosphate <=> D-Ribulose 5-phosphate (R01056, EC 5.3.1.6). Catalysed by ribose 5-phosphate isomerase A: Igni_0428.

[Pentose phosphate pathway, non-oxidative phase, fructose-6P => ribose-5P (module M00007, partly present)]
(1) D-Fructose 6-phosphate + D-Glyceraldehyde 3-phosphate <=> D-Erythrose 4-phosphate + D-Xylulose 5-phosphate (R01067, EC 2.2.1.1). Catalysed by transketolase: Igni_0891, Igni_1267.
(2) D-Erythrose 4-phosphate + D-Fructose 6-phosphate <=> Sedoheptulose 7-phosphate + D-Glyceraldehyde 3-phosphate. Reaction R08575. No gene is listed for this step.
(3) Sedoheptulose 7-phosphate + D-Glyceraldehyde 3-phosphate <=> D-Ribose 5-phosphate + D-Xylulose 5-phosphate (R01641, EC 2.2.1.1). Catalysed by transketolase: Igni_0891, Igni_1267.
(4) D-Xylulose 5-phosphate <=> D-Ribulose 5-phosphate. Reaction R01529. No gene is listed for this step.
(5) D-Ribulose 5-phosphate <=> D-Ribose 5-phosphate. Reaction R01056 (Igni_0428), as in step 3 of module M00580.

[Further reactions]
- D-Fructose 6-phosphate <=> alpha-D-Glucose 6-phosphate. alpha-D-Glucose 6-phosphate <=> D-Fructose 6-phosphate (R13199, EC 5.3.1.9). Catalysed by glucose-6-phosphate isomerase, archaeal: Igni_0415.
- alpha-D-Glucose 6-phosphate <=> beta-D-Glucose 6-phosphate (R02739, EC 5.3.1.9). Catalysed by glucose-6-phosphate isomerase, archaeal: Igni_0415.
- D-Fructose 1,6-bisphosphate <=> D-Glyceraldehyde 3-phosphate. D-Fructose 1,6-bisphosphate <=> Glycerone phosphate + D-Glyceraldehyde 3-phosphate (R01068, EC 4.1.2.13). Catalysed by fructose 1,6-bisphosphate aldolase/phosphatase: Igni_0363.
- D-Ribose 5-phosphate <=> 5-Phospho-alpha-D-ribose 1-diphosphate. ATP + D-Ribose 5-phosphate <=> AMP + 5-Phospho-alpha-D-ribose 1-diphosphate (R01049, EC 2.7.6.1). Catalysed by ribose-phosphate pyrophosphokinase: Igni_0252.
- D-Glyceraldehyde => D-Glycerate. D-Glyceraldehyde + H2O + Oxidized ferredoxin <=> D-Glycerate + H+ + Reduced ferredoxin (R08571, EC 1.2.7.5). Catalysed by aldehyde:ferredoxin oxidoreductase: Igni_1032, Igni_0025.
- D-Fructose 1,6-bisphosphate => D-Fructose 6-phosphate. D-Fructose 1,6-bisphosphate + H2O <=> D-Fructose 6-phosphate + Orthophosphate (R00762, EC 3.1.3.11). Catalysed by fructose 1,6-bisphosphate aldolase/phosphatase: Igni_0363.
- alpha-D-Glucose 6-phosphate <=> beta-D-Fructose 6-phosphate (R02740, EC 5.3.1.9). Catalysed by glucose-6-phosphate isomerase, archaeal: Igni_0415.
- D-Ribose <=> D-Ribose 5-phosphate. ATP + D-Ribose <=> ADP + D-Ribose 5-phosphate (R01051, EC 2.7.1.15). Catalysed by ribokinase: Igni_0041.
- alpha-D-Ribose 1-phosphate <=> D-Ribose 5-phosphate (R01057, EC 5.4.2.2). Catalysed by phosphomannomutase / phosphoglucomutase: Igni_0885.
- 2-Deoxy-D-ribose 5-phosphate <=> D-Glyceraldehyde 3-phosphate. 2-Deoxy-D-ribose 5-phosphate <=> D-Glyceraldehyde 3-phosphate + Acetaldehyde (R01066, EC 4.1.2.4). Catalysed by deoxyribose-phosphate aldolase: Igni_1079.
- Deoxyribose <=> 2-Deoxy-D-ribose 5-phosphate. 2-Deoxy-D-ribose 5-phosphate + ADP <=> Deoxyribose + ATP (R02750, EC 2.7.1.15). Catalysed by ribokinase: Igni_0041.

[Modules complete in this genome]
- PRPP biosynthesis, ribose-5P => PRPP (M00005)
- Pentose phosphate pathway, archaea, fructose-6P => ribose-5P (M00580)
